One subsystem of 2008672.3 (emmamglass/ProbioticsAndWomensHealth), a genome-scale metabolic model of Avrilella dinanensis: 8 reactions and 22 genes.
The model file names no subsystems; reactions are grouped by the subsystem or pathway that their identifiers have in BiGG, VMH, KEGG or MetaCyc, so a group may be only a fragment of its pathway.
The model names genes by KEGG entries, such as fjg:BB050_02808. These are probably homologs, not this organism's own genes.

1. 5-methyltetrahydropteroyltri-L-glutamate:L-selenohomocysteine Se-methyltransferase, EC 2.1.1.13, 2.1.1.14
   Selenohomocysteine + 5-Methyltetrahydropteroyltri-L-glutamate ⇌ Selenomethionine + Tetrahydropteroyltri-L-glutamate  (cytosol)
   Genes: fjg:BB050_02808 or daa:AKL17_2636

2. Selenomethionine methanethiol-lyase (deaminating), EC 4.4.1.1, 4.4.1.11
   Selenomethionine + H2O ⇌ Methaneselenol + NH3 + 2-Oxobutyrate  (cytosol)
   Genes: tje:TJEJU_0850 or fki:FK004_03850

3. methaneselenol:NADP+ oxidoreductase, EC 1.8.1.9
   Methylselenic acid + 2 NADPH + 3 H+ ⇌ Methaneselenol + 2 H2O + 2 NADP  (cytosol)
   Genes: csta:CSTAT_08615 or tsm:ASU32_13775 or elm:ELI_0642 or git:C6V83_10585 or cth:Cthe_1946 or sphz:E3D81_00260 or tpr:Tpau_2496 or fin:KQS_00810 or bcoh:BC6307_10200 or fpal:HYN49_08920 or mgi:Mflv_3670

4. Se-methyl-L-selenocysteine methaneselenol-lyase (deaminating; pyruvate-forming), EC 4.4.1.16
   Se-Methylselenocysteine + H2O ⇌ NH3 + Pyruvate + Methaneselenol  (cytosol)
   Genes: fki:FK004_03850

5. Hydrogen selenide:NADP+ oxidoreductase, EC 1.8.1.-, 1.8.1.9
   Selenite + 3 NADPH + 4 H+ ⇌ Selenide + 3 H2O + 3 NADP  (cytosol)
   Genes: csta:CSTAT_08615 or tsm:ASU32_13775 or elm:ELI_0642 or git:C6V83_10585 or cth:Cthe_1946 or sphz:E3D81_00260 or tpr:Tpau_2496 or fin:KQS_00810 or bcoh:BC6307_10200 or fpal:HYN49_08920 or mgi:Mflv_3670

6. Selenide,Water Dikinase, EC 2.7.9.3
   H2O + ATP + Selenide ⇌ Selenophosphate + Phosphate + AMP + H+  (cytosol)
   Genes: mvu:Metvu_0253

7. ATP:selenate adenylyltransferase, EC 2.7.7.4
   Selenate + ATP ⇌ PPi + Adenylylselenate  (cytosol)
   Genes: fer:FNB15_04195 or dex:HWD60_19045 or gxl:H845_1736 or xau:Xaut_1400 or brc:BCCGELA001_32535 or cdq:BOQ54_18705

8. O-Phosphorylhomoserine:Selenocysteine Se-(3-Amino-3-Carboxypropyl)Transferase, EC 2.5.1.-, 2.5.1.48
   O-Phospho-L-homoserine + Selenocysteine ⇌ Phosphate + Selenocystathionine  (cytosol)

Genes: fjg:BB050_02808, daa:AKL17_2636, csta:CSTAT_08615, tsm:ASU32_13775, elm:ELI_0642, git:C6V83_10585, cth:Cthe_1946, sphz:E3D81_00260, tpr:Tpau_2496, fin:KQS_00810, bcoh:BC6307_10200, fpal:HYN49_08920, mgi:Mflv_3670, tje:TJEJU_0850, fki:FK004_03850, mvu:Metvu_0253, fer:FNB15_04195, dex:HWD60_19045, gxl:H845_1736, xau:Xaut_1400, brc:BCCGELA001_32535, cdq:BOQ54_18705

Subsystem: Selenocompound metabolism